External stimuli response > pathogen
Petunia axillaris, MapMan bin assignment (PLAZA 5.0)

Identifier: 26.9
Parent bin: External stimuli response
Child terms with annotated genes: External stimuli response > pathogen > pattern-triggered immunity (PTI) network (25); External stimuli response > pathogen > effector-triggered immunity (ETI) network (21); External stimuli response > pathogen > defense mechanisms (57)

External stimuli response > pathogen > pattern-triggered immunity (PTI) network (25):
Peaxi162Scf00001g00322, Peaxi162Scf00003g03639, Peaxi162Scf00013g00047, Peaxi162Scf00094g01314, Peaxi162Scf00123g00129, Peaxi162Scf00128g01633, Peaxi162Scf00146g01319, Peaxi162Scf00165g01014, Peaxi162Scf00170g00412, Peaxi162Scf00178g00310, Peaxi162Scf00267g01219, Peaxi162Scf00274g00037, Peaxi162Scf00320g00619, Peaxi162Scf00362g00249, Peaxi162Scf00386g00811, Peaxi162Scf00400g00039, Peaxi162Scf00420g00445, Peaxi162Scf00466g00002, Peaxi162Scf00466g00045, Peaxi162Scf00619g00113, Peaxi162Scf00658g00729, Peaxi162Scf00760g00318, Peaxi162Scf00921g00021, Peaxi162Scf01481g00034, Peaxi162Scf01517g00132

External stimuli response > pathogen > effector-triggered immunity (ETI) network (21):
Peaxi162Scf00207g01412, Peaxi162Scf00828g00413, Peaxi162Scf00192g00005, Peaxi162Scf00558g00217, Peaxi162Scf00348g00108, Peaxi162Scf00238g00037, Peaxi162Scf00828g00311, Peaxi162Scf00689g00421, Peaxi162Scf00558g00012, Peaxi162Scf00652g00120, Peaxi162Scf00368g00121, Peaxi162Scf00828g00035, Peaxi162Scf00209g00939, Peaxi162Scf00195g00127, Peaxi162Scf01038g00013, Peaxi162Scf01092g00129, Peaxi162Scf00993g00326, Peaxi162Scf00132g00138, Peaxi162Scf00177g00414, Peaxi162Scf00517g00623, Peaxi162Scf00331g01115

External stimuli response > pathogen > defense mechanisms (57):
Peaxi162Scf00003g00491, Peaxi162Scf00004g00441, Peaxi162Scf00017g00246, Peaxi162Scf00017g00248, Peaxi162Scf00017g02422, Peaxi162Scf00017g02433, Peaxi162Scf00025g00313, Peaxi162Scf00045g01734, Peaxi162Scf00055g01910, Peaxi162Scf00071g00439, Peaxi162Scf00072g01012, Peaxi162Scf00073g00235, Peaxi162Scf00076g00531, Peaxi162Scf00082g00006, Peaxi162Scf00088g00119, Peaxi162Scf00088g01110, Peaxi162Scf00088g01111, Peaxi162Scf00120g01114, Peaxi162Scf00152g01120, Peaxi162Scf00175g00421, Peaxi162Scf00175g00422, Peaxi162Scf00175g00423, Peaxi162Scf00175g00424, Peaxi162Scf00175g00425, Peaxi162Scf00175g00426,
Peaxi162Scf00175g00427, Peaxi162Scf00175g00436, Peaxi162Scf00175g00438, Peaxi162Scf00191g01019, Peaxi162Scf00221g00002, Peaxi162Scf00285g00046, Peaxi162Scf00285g00047, Peaxi162Scf00285g00049, Peaxi162Scf00285g00055, Peaxi162Scf00285g00422, Peaxi162Scf00285g00512, Peaxi162Scf00324g00025, Peaxi162Scf00324g00714, Peaxi162Scf00324g00715, Peaxi162Scf00324g00716, Peaxi162Scf00324g00717, Peaxi162Scf00324g00722, Peaxi162Scf00371g00107, Peaxi162Scf00376g00824, Peaxi162Scf00376g00828, Peaxi162Scf00380g00816, Peaxi162Scf00588g00102, Peaxi162Scf00610g00312, Peaxi162Scf00610g00340, Peaxi162Scf00618g00066,
Peaxi162Scf00634g00517, Peaxi162Scf00683g00034, Peaxi162Scf00689g00422, Peaxi162Scf00696g00314, Peaxi162Scf00739g00412, Peaxi162Scf00744g00220, Peaxi162Scf00875g00320
